Ribosome biogenesis in eukaryotes - Kosakonia styphnolobii
KEGG pathway ksy03008
Organism: Kosakonia styphnolobii (Prokaryotes > Bacteria > Enterobacteria > Kosakonia)
Projected from a reference pathway through KEGG orthologs, so not all of it need apply to this organism.
Only part of this genome's gene assignments is listed here.
Class: Genetic Information Processing > Translation

[Genes]
  rnc (Q5705_15340): ribonuclease III [K03685; EC 3.1.26.3]
